UDP-alpha-D-glucuronate biosynthesis in Thermoanaerobaculum aquaticum

Class: Nucleotide-sugar biosynthesis. Proteins placed by automatic annotation (unreviewed entries).

Sub-pathway: UDP-alpha-D-glucuronate from UDP-alpha-D-glucose
Step 1 of 1: UDP-glucose 6-dehydrogenase (EC 1.1.1.22). Genes: EG19_09745 (A0A062Y2P4)
  UDP-alpha-D-glucose + 2 NAD(+) + H2O = UDP-alpha-D-glucuronate + 2 NADH + 3 H(+) [RHEA:23596]
